Glutamine biosynthesis in Jatrophihabitans telluris N237

Genome GCF_023516435.1 (Actinomycetota); 5 of 6 orthologous groups present.

- GlnA, Glutamine synthetase (COG0174; EC 6.3.1.2): M6D93_RS13355 (WP_249769776.1, 474 aa), M6D93_RS13380 (WP_249769782.1, 452 aa), M6D93_RS14255 (WP_249769997.1, 457 aa), M6D93_RS18220 (WP_249771477.1, 454 aa)
  L-glutamate + NH4(+) + ATP = L-glutamine + ADP + phosphate + H(+)
- GltB1, Glutamate synthase domain 1 (COG0067; EC 1.4.1.13): M6D93_RS12655 (WP_249769603.1, 1526 aa), M6D93_RS14260 (WP_249769999.1, 301 aa)
  2 L-glutamate + NADP(+) = L-glutamine + 2-oxoglutarate + NADPH + H(+)
- GltB2, Glutamate synthase domain 2 (COG0069; EC 1.4.1.13): M6D93_RS12655 (WP_249769603.1, 1526 aa), M6D93_RS14270 (WP_249770003.1, 452 aa)
  2 L-glutamate + NADP(+) = L-glutamine + 2-oxoglutarate + NADPH + H(+)
- GltB3, Glutamate synthase domain 3 (COG0070; EC 1.4.1.13): M6D93_RS12655 (WP_249769603.1, 1526 aa), M6D93_RS14265 (WP_249770001.1, 248 aa)
  2 L-glutamate + NADP(+) = L-glutamine + 2-oxoglutarate + NADPH + H(+)
- GltD, NADPH-dependent glutamate synthase small chain (COG0493; EC 1.4.1.13): M6D93_RS06700 (WP_249773581.1, 483 aa)
  2 L-glutamate + NADP(+) = L-glutamine + 2-oxoglutarate + NADPH + H(+)
Not found in this genome: GdhA (COG0334)
